One subsystem of 1206722.4 (emmamglass/ProbioticsAndWomensHealth), a genome-scale metabolic model of Nocardia araoensis NBRC 100135: 66 reactions and 73 genes.
The model file names no subsystems; reactions are grouped by the subsystem or pathway that their identifiers have in BiGG, VMH, KEGG or MetaCyc, so a group may be only a fragment of its pathway.
Gene identifiers with a prefix, such as nbr:O3I_030645, appear to be sequence matches in KEGG and can belong to other species.

reaction | equation | compartment | EC | gene rule | PMID
5-Methylcytosine aminohydrolase | 5-Methylcytosine + H2O + H+ <=> Thymine + NH3 | cytosol | 3.5.4.1 | nbr:O3I_030645 or sfa:Sfla_2548 | -
Thymidine:Phosphate Deoxy-Alpha-D-Ribosyltransferase | Thymidine + Phosphate <=> deoxyribose-1-phosphate + Thymine | cytosol | 2.4.2.2, 2.4.2.4 | nbr:O3I_005410 | -
deoxyuridine:orthophosphate 2-deoxy-D-ribosyltransferase | Deoxyuridine + Phosphate <=> Uracil + deoxyribose-1-phosphate | cytosol | 2.4.2.1, 2.4.2.23, 2.4.2.3 | nah:F5544_06520 or nbr:O3I_005410 | -
UMP diphosphorylase | Uracil + PRPP => PPi + H+ + UMP | cytosol | 2.4.2.9 | nah:F5544_27925 or noz:DMB37_26460 | -
ITP:uridine 5'-phosphotransferase | ITP + Uridine <=> IDP + UMP + H+ | cytosol | 2.7.1.48 | cez:CBP52_12980 or brr:C1N80_08300 | -
ITP:cytidine 5'-phosphotransferase | ITP + Cytidine <=> CMP + H+ + IDP | cytosol | 2.7.1.48 | cez:CBP52_12980 or brr:C1N80_08300 | -
dUTP:uridine 5'-phosphotransferase | dUTP + Uridine <=> dUDP + H+ + UMP | cytosol | 2.7.1.48 | cez:CBP52_12980 or brr:C1N80_08300 | -
dGTP:uridine 5'-phosphotransferase | dGTP + Uridine <=> dGDP + H+ + UMP | cytosol | 2.7.1.48 | cez:CBP52_12980 or brr:C1N80_08300 | -
GTP:uridine 5'-phosphotransferase | GTP + Uridine <=> GDP + H+ + UMP | cytosol | 2.7.1.48 | cez:CBP52_12980 or brr:C1N80_08300 | -
UTP:uridine 5'-phosphotransferase | UTP + Uridine <=> UDP + H+ + UMP | cytosol | 2.7.1.48 | cez:CBP52_12980 or brr:C1N80_08300 | -
dCTP:uridine 5'-phosphotransferase | Uridine + dCTP <=> H+ + UMP + dCDP | cytosol | 2.7.1.48 | cez:CBP52_12980 or brr:C1N80_08300 | -
dTTP:uridine 5'-phosphotransferase | Uridine + TTP <=> H+ + UMP + dTDP | cytosol | 2.7.1.48 | cez:CBP52_12980 or brr:C1N80_08300 | -
ATP:uridine 5'-phosphotransferase | ATP + Uridine <=> ADP + H+ + UMP | cytosol | 2.7.1.48 | cez:CBP52_12980 or brr:C1N80_08300 | -
dATP:uridine 5'-phosphotransferase | dATP + Uridine <=> H+ + UMP + dADP | cytosol | 2.7.1.48 | cez:CBP52_12980 or brr:C1N80_08300 | -
Ump Kinase | ATP + H+ + UMP <=> ADP + UDP | cytosol | 2.7.4.14, 2.7.4.22, 2.7.4.4 | ncy:NOCYR_3845 or noz:DMB37_33940 | -
Rxnqt-4150 | H2O + UMP => Phosphate + Uridine | cytosol | 3.1.3.5 | aja:AJAP_41355 or atu:Atu3770 or nbr:O3I_017660 or bana:BARAN1_0251 | -
Cytidine Deaminase | H2O + H+ + Cytidine <=> NH3 + Uridine | cytosol | 3.5.4.5 | dau:Daud_2046 or noz:DMB37_26405 | -
dATP:cytidine 5'-phosphotransferase | dATP + Cytidine <=> dADP + CMP + H+ | cytosol | 2.7.1.48 | cez:CBP52_12980 or brr:C1N80_08300 | -
dTTP:cytidine 5'-phosphotransferase | TTP + Cytidine <=> dTDP + CMP + H+ | cytosol | 2.7.1.48 | cez:CBP52_12980 or brr:C1N80_08300 | -
Thymidylate Kinase | ATP + H+ + dTMP <=> ADP + dTDP | cytosol | 2.7.4.12, 2.7.4.13, 2.7.4.9 | sro:Sros_9221 or tbi:Tbis_3467 or ncy:NOCYR_4336 | -
Dtdp Phosphotransferase | ATP + dTDP <=> ADP + TTP | cytosol | 2.7.4.6 | noz:DMB37_29795 | -
dCTP:cytidine 5'-phosphotransferase | dCTP + Cytidine <=> dCDP + CMP + H+ | cytosol | 2.7.1.48 | cez:CBP52_12980 or brr:C1N80_08300 | -
2'-Deoxycytidine diphosphate:oxidized-thioredoxin 2'-oxidoreductase | CDP + trdrd <=> H2O + dCDP + trdox | cytosol | 1.17.4.1 | ncy:NOCYR_4072 or ncy:NOCYR_4067 or jpo:G7058_09485 or mkr:MKOR_38700 | -
Cytidylate Kinase | ATP + H+ + dCMP <=> ADP + dCDP | cytosol | 2.7.4.14, 2.7.4.25 | noz:DMB37_33940 | -
Dcdp Phosphotransferase | ATP + dCDP <=> ADP + dCTP | cytosol | 2.7.4.6 | noz:DMB37_29795 | -
Dctp Deaminase | H2O + H+ + dCTP <=> NH3 + dUTP | cytosol | 3.5.4.13 | nfa:NFA_54290 | -
dUTP:cytidine 5'-phosphotransferase | dUTP + Cytidine <=> CMP + H+ + dUDP | cytosol | 2.7.1.48 | cez:CBP52_12980 or brr:C1N80_08300 | -
2'-Deoxyuridine 5'-diphosphate:oxidized-thioredoxin | trdrd + UDP <=> trdox + H2O + dUDP | cytosol | 1.17.4.1 | ncy:NOCYR_4072 or ncy:NOCYR_4067 or jpo:G7058_09485 or mkr:MKOR_38700 | -
ATP:dUMP phosphotransferase | ATP + H+ + dUMP <=> ADP + dUDP | cytosol | 2.7.4.4, 2.7.4.9 | sro:Sros_9221 or tbi:Tbis_3467 or ncy:NOCYR_4336 | -
Dudp Phosphotransferase | ATP + dUDP <=> ADP + dUTP | cytosol | 2.7.4.6 | noz:DMB37_29795 | -
Dutp Pyrophosphatase | H2O + dUTP => dUMP + PPi + 2 H+ | cytosol | 3.6.1.19, 3.6.1.23 | cst:CLOST_0588 or nah:F5544_29420 or nbr:O3I_036945 or noz:DMB37_27435 | -
5'-Nucleotidase (Dump) | H2O + dUMP => Phosphate + Deoxyuridine | cytosol | 3.1.3.5 | aja:AJAP_41355 or atu:Atu3770 or nbr:O3I_017660 or bana:BARAN1_0251 | -
Deoxycytidine aminohydrolase | H2O + H+ + Deoxycytidine <=> NH3 + Deoxyuridine | cytosol | 3.5.4.14, 3.5.4.5 | dau:Daud_2046 or noz:DMB37_26405 | -
5,10-Methylenetetrahydrofolate:dUMP C-methyltransferase | 5-10-Methylenetetrahydrofolate + dUMP => dTMP + Dihydrofolate | cytosol | 2.1.1.45 | nbr:O3I_037800 | -
5'-nucleotidase (dTMP) | dTMP + H2O => Phosphate + Thymidine | cytosol | 3.1.3.35, 3.1.3.5 | aja:AJAP_41355 or atu:Atu3770 or nbr:O3I_017660 or bana:BARAN1_0251 | -
Thioredoxin Reductase (Nadph) | NADPH + H+ + trdox <=> NADP + trdrd | cytosol | 1.6.4.5, 1.8.1.9 | cceu:CBR64_10230 or nad:NCTC11293_04798 or sync:CB0101_05815 or spib:G8759_20755 or tsm:ASU32_13775 or nah:F5544_42095 or nbr:O3I_042095 or rop:ROP_71870 or eol:Emtol_0224 | -
dGTP:cytidine 5'-phosphotransferase | dGTP + Cytidine <=> CMP + H+ + dGDP | cytosol | 2.7.1.48 | cez:CBP52_12980 or brr:C1N80_08300 | -
Uracil,Fmnh2:Oxygen Oxidoreductase (Uracil Hydroxylating, Ring-Opening) | O2 + Uracil + FMNH2 => (2Z)-3-(carbamoylamino)prop-2-eneperoxoic acid + FMN | cytosol | 1.14.99.46 | avi:Avi_7126 or psea:WY02_01035 or tap:GZ22_02440 or sphi:TS85_05045 | -
(Z)-3-ureidoacrylate-peracid amidohydrolase | H2O + (2Z)-3-(carbamoylamino)prop-2-eneperoxoic acid <=> (2Z)-3-aminoprop-2-eneperoxoic acid + H+ + Carbamate | cytosol | 3.5.1.-, 3.5.1.110 | hdh:G5B40_05715 or dex:HWD60_07800 or aeb:C6I20_14975 or shz:shn_28850 or psin:CAK95_10600 | -
3-Hydroxypropionate:Nadp+ Oxidoreductase | Hydracrylic acid + NADP <=> 3-Oxopropanoate + NADPH + H+ | cytosol | 1.1.1.-, 1.1.1.298 | crx:CRECT_1277 or aab:A4R43_25325 or msal:DSM43276_02534 or aem:CK911_14275 or ada:A5CPEGH6_14920 or gau:GAU_0911 or tum:CBW65_02140 or stri:C7M71_019345 | -
CARBPSYN-RXN | L-Glutamine + H2O + 2 ATP + H2CO3 => L-Glutamate + Carbamoylphosphate + 2 ADP + Phosphate + 2 H+ | cytosol | 6.3.5.5 | nfa:NFA_36190 or ntp:CRH09_20435 or fsy:FsymDg_3316 or haxi:HAALTHF_04080n or nah:F5544_27905 | -
ASPCARBTRANS-RXN | L-Aspartate + Carbamoylphosphate => Phosphate + H+ + N-Carbamoyl-L-aspartate | cytosol | 2.1.3.2 | noz:DMB37_07290 | -
Dihydroorotase | N-Carbamoyl-L-aspartate + H+ <=> H2O + S-Dihydroorotate | cytosol | 3.5.2.3 | nfa:NFA_36220 | -
(S)-dihydroorotate:quinone oxidoreductase | S-Dihydroorotate + Chinone <=> Orotate + Quinol | cytosol | 1.3.5.2 | nah:F5544_22440 | -
OPRT | PPi + H+ + Orotidylic acid <=> PRPP + Orotate | cytosol | 2.4.2.10 | ncy:NOCYR_5245 | -
5'-Nucleotidase (Dcmp) | dCMP + H2O => Deoxycytidine + Phosphate | cytosol | 3.1.3.-, 3.1.3.5 | aja:AJAP_41355 or atu:Atu3770 or nbr:O3I_017660 or bana:BARAN1_0251 | -
Cytidine-5'-Monophosphate Phosphohydrolase | H2O + CMP => Phosphate + Cytidine | cytosol | 3.1.3.5, 3.1.3.91 | aja:AJAP_41355 or atu:Atu3770 or nbr:O3I_017660 or bana:BARAN1_0251 | -
UTP:cytidine 5'-phosphotransferase | UTP + Cytidine <=> UDP + CMP + H+ | cytosol | 2.7.1.48 | cez:CBP52_12980 or brr:C1N80_08300 | -
ATP:cytidine 5'-phosphotransferase | ATP + Cytidine <=> ADP + CMP + H+ | cytosol | 2.7.1.-, 2.7.1.213, 2.7.1.48 | cez:CBP52_12980 or brr:C1N80_08300 | -
GTP:cytidine 5'-phosphotransferase | GTP + Cytidine <=> GDP + CMP + H+ | cytosol | 2.7.1.-, 2.7.1.48 | cez:CBP52_12980 or brr:C1N80_08300 | -
Ureidoacrylate Amidohydrolase | (2Z)-3-(carbamoylamino)prop-2-enoate + H2O => (2Z)-3-aminoprop-2-enoate + H+ + Carbamate | cytosol | 3.5.1.110 | hdh:G5B40_05715 or dex:HWD60_07800 or aeb:C6I20_14975 or shz:shn_28850 or psin:CAK95_10600 | -
P1,P4-Bis(5'-Uridyl)-Tetraphosphate Uridylohydrolase | UppppU + H2O => UTP + H+ + UMP | cytosol | 3.6.1.17 | tne:Tneu_1020 or pis:Pisl_0088 | -
CTP aminohydrolase | H2O + CTP + H+ <=> NH3 + UTP | cytosol | 3.5.4.13 | nfa:NFA_54290 | -
CTP synthase | H2O + ATP + L-Glutamine + UTP => ADP + Phosphate + L-Glutamate + CTP + 2 H+ | cytosol | 6.3.4.2 | noz:DMB37_33900 or hhm:BN341_18130 | -
ATP:CDP phosphotransferase | ATP + CDP <=> ADP + CTP | cytosol | 2.7.4.6 | noz:DMB37_29795 | -
Utp:Ammonia Ligase (Adp-Forming) | ATP + NH3 + UTP => ADP + Phosphate + CTP + 2 H+ | cytosol | 6.3.4.2 | noz:DMB37_33900 or hhm:BN341_18130 | -
ATP:UDP phosphotransferase | ATP + UDP <=> ADP + UTP | cytosol | 2.7.4.6 | noz:DMB37_29795 | -
Cytidine-5'-Monophosphate Phosphoribohydrolase | H2O + CMP <=> Cytosine + alpha-D-Ribose 5-phosphate | cytosol | 3.2.2.10 | pmu:PM0475 | -
Cytosine aminohydrolase | Cytosine + H2O + H+ => Uracil + NH3 | cytosol | 3.5.4.1 | nbr:O3I_030645 or sfa:Sfla_2548 | -
Cytidylate Kinase | ATP + CMP + H+ <=> ADP + CDP | cytosol | 2.7.4.14, 2.7.4.25 | noz:DMB37_33940 | -
ODCase | Orotidylic acid + H+ => CO2 + UMP | cytosol | 4.1.1.23 | noz:DMB37_07265 | -
Atp:2'-Deoxy-5-Hydroxymethylcytidine-5'-Diphosphate Phosphotransferase | 2'-Deoxy-5-hydroxymethylcytidine-5'-diphosphate + ATP <=> 2'-Deoxy-5-hydroxymethylcytidine-5'-triphosphate + ADP | cytosol | 2.7.4.6 | noz:DMB37_29795 | -
Dihydropyrimidinase | Hydrouracil + H2O <=> H+ + 3-Ureidopropanoate | cytosol | 3.5.2.2 | noz:DMB37_05850 | -
Beta-ureidopropionase | 3-Ureidopropanoate + H2O + 2 H+ => CO2 + NH3 + beta-Alanine | cytosol | 3.5.1.6 | noz:DMB37_05855 | -
5,6-Dihydrothymine amidohydrolase | Dihydrothymine + H2O <=> 3-Ureidoisobutyrate + H+ | cytosol | 3.5.2.2 | noz:DMB37_05850 | -
3-Ureidoisobutyrate amidohydrolase | 3-Ureidoisobutyrate + H2O + 2 H+ => L-3-Amino-isobutyrate + CO2 + NH3 | cytosol | 3.5.1.6 | noz:DMB37_05855 | -

Genes: nbr:O3I_030645, sfa:Sfla_2548, crx:CRECT_1277, aab:A4R43_25325, msal:DSM43276_02534, aem:CK911_14275, ada:A5CPEGH6_14920, gau:GAU_0911, tum:CBW65_02140, stri:C7M71_019345, cez:CBP52_12980, brr:C1N80_08300, nfa:NFA_36190, ntp:CRH09_20435, fsy:FsymDg_3316, haxi:HAALTHF_04080n, nah:F5544_27905, nah:F5544_22440, cst:CLOST_0588, nah:F5544_29420, nbr:O3I_036945, noz:DMB37_27435, nah:F5544_06520, nbr:O3I_005410, ncy:NOCYR_3845, noz:DMB37_33940, nah:F5544_27925, noz:DMB37_26460, ncy:NOCYR_4072, ncy:NOCYR_4067, jpo:G7058_09485, mkr:MKOR_38700, avi:Avi_7126, psea:WY02_01035, tap:GZ22_02440, sphi:TS85_05045, aja:AJAP_41355, atu:Atu3770, nbr:O3I_017660, bana:BARAN1_0251, cceu:CBR64_10230, nad:NCTC11293_04798, sync:CB0101_05815, spib:G8759_20755, tsm:ASU32_13775, nah:F5544_42095, nbr:O3I_042095, rop:ROP_71870, eol:Emtol_0224, sro:Sros_9221, tbi:Tbis_3467, ncy:NOCYR_4336, hdh:G5B40_05715, dex:HWD60_07800, aeb:C6I20_14975, shz:shn_28850, psin:CAK95_10600, dau:Daud_2046, noz:DMB37_26405, tne:Tneu_1020, pis:Pisl_0088, nfa:NFA_54290, nfa:NFA_36220, noz:DMB37_07290, noz:DMB37_33900, hhm:BN341_18130, pmu:PM0475, noz:DMB37_05855, noz:DMB37_07265, nbr:O3I_037800, noz:DMB37_29795, ncy:NOCYR_5245, noz:DMB37_05850

Subsystem: Pyrimidine metabolism